One subsystem of EMBL GEMs Enterococcus aquimarinus DSM 17690, a genome-scale metabolic model of Enterococcus aquimarinus DSM 17690: 84 reactions and 8 genes.
The model file names no subsystems; reactions are grouped by the subsystem or pathway that their identifiers have in BiGG, VMH, KEGG or MetaCyc, so a group may be only a fragment of its pathway.

1. Acyl-(acyl carrier protein):phosphate acyltransferase (C12:0)
   Dodecanoyl-ACP (n-C12:0ACP) + H+ + Phosphate => Acyl carrier protein + Dodecanoly-phosphate (n-C12:0)  (cytosol)
   Genes: WP_071873973.1

2. Acyl-phosphate:glycerol-3-phosphate acyltransferase (C12:0)
   Dodecanoly-phosphate (n-C12:0) + Glycerol 3-phosphate => 1-dodecanoyl-sn-glycerol 3-phosphate + H+ + Phosphate  (cytosol)
   Genes: WP_071875138.1

3. 1-tetradecanoyl-sn-glycerol 3-phosphate O-acyltransferase (n-C12:0), EC 2.3.1.51
   1-dodecanoyl-sn-glycerol 3-phosphate + Dodecanoyl-ACP (n-C12:0ACP) => Acyl carrier protein + 1,2-didodecanoyl-sn-glycerol 3-phosphate  (cytosol)

4. CDP-diacylglycerol synthetase (n-C12:0), EC 2.7.7.41
   CTP + H+ + 1,2-didodecanoyl-sn-glycerol 3-phosphate => CDP-1,2-didodecanoylglycerol + Diphosphate  (cytosol)
   Genes: WP_071875240.1

5. Phosphatidylserine syntase (n-C12:0), EC 2.7.8.8
   CDP-1,2-didodecanoylglycerol + L-Serine => CMP + H+ + Phosphatidylserine (didodecanoyl, n-C12:0)  (cytosol)

6. Phosphatidylserine decarboxylase (n-C12:0), EC 4.1.1.65
   H+ + Phosphatidylserine (didodecanoyl, n-C12:0) => CO2 + Phosphatidylethanolamine (didodecanoyl, n-C12:0)  (cytosol)

7. Phosphatidate phosphatase (n-C12:0)
   H2O + 1,2-didodecanoyl-sn-glycerol 3-phosphate => 1,2-Diacyl-sn-glycerol (didodecanoyl, n-C12:0) + Phosphate  (cytosol)

8. Diacylglycerol kinase (n-C12:0)
   1,2-Diacyl-sn-glycerol (didodecanoyl, n-C12:0) + ATP => ADP + H+ + 1,2-didodecanoyl-sn-glycerol 3-phosphate  (cytosol)
   Genes: WP_071875666.1

9. Acyl-(acyl carrier protein):phosphate acyltransferase (C14:0)
   H+ + Myristoyl-ACP (n-C14:0ACP) + Phosphate => Acyl carrier protein + Tetradecanoyl-phosphate (n-C14:0)  (cytosol)
   Genes: WP_071873973.1

10. Acyl-phosphate:glycerol-3-phosphate acyltransferase (C14:0)
   Glycerol 3-phosphate + Tetradecanoyl-phosphate (n-C14:0) => 1-tetradecanoyl-sn-glycerol 3-phosphate + H+ + Phosphate  (cytosol)
   Genes: WP_071875138.1

11. 1-tetradecanoyl-sn-glycerol 3-phosphate O-acyltransferase (n-C14:0), EC 2.3.1.51
   1-tetradecanoyl-sn-glycerol 3-phosphate + Myristoyl-ACP (n-C14:0ACP) => Acyl carrier protein + 1,2-ditetradecanoyl-sn-glycerol 3-phosphate  (cytosol)

12. CDP-diacylglycerol synthetase (n-C14:0), EC 2.7.7.41
   CTP + H+ + 1,2-ditetradecanoyl-sn-glycerol 3-phosphate => CDP-1,2-ditetradecanoylglycerol + Diphosphate  (cytosol)
   Genes: WP_071875240.1

13. Phosphatidylserine syntase (n-C14:0)
   CDP-1,2-ditetradecanoylglycerol + L-Serine => CMP + H+ + Phosphatidylserine (ditetradecanoyl, n-C14:0)  (cytosol)

14. Phosphatidylserine decarboxylase (n-C14:0)
   H+ + Phosphatidylserine (ditetradecanoyl, n-C14:0) => CO2 + Phosphatidylethanolamine (ditetradecanoyl, n-C14:0)  (cytosol)

15. Phosphatidate phosphatase (n-C14:0)
   H2O + 1,2-ditetradecanoyl-sn-glycerol 3-phosphate => 1,2-Diacyl-sn-glycerol (ditetradecanoyl, n-C14:0) + Phosphate  (cytosol)

16. Diacylglycerol kinase (n-C14:0)
   1,2-Diacyl-sn-glycerol (ditetradecanoyl, n-C14:0) + ATP => ADP + H+ + 1,2-ditetradecanoyl-sn-glycerol 3-phosphate  (cytosol)
   Genes: WP_071875666.1

17. Acyl-(acyl carrier protein):phosphate acyltransferase (C14:1)
   H+ + Phosphate + Cis-tetradec-7-enoyl-[acyl-carrier protein] (n-C14:1) => Acyl carrier protein + Tetradecanoyl-phosphate (n-C14:1)  (cytosol)
   Genes: WP_071873973.1

18. Acyl-phosphate:glycerol-3-phosphate acyltransferase (C14:1)
   Glycerol 3-phosphate + Tetradecanoyl-phosphate (n-C14:1) => 1-tetradec-7-enoyl-sn-glycerol 3-phosphate + H+ + Phosphate  (cytosol)
   Genes: WP_071875138.1

19. 1-tetradec-7-enoyl-sn-glycerol 3-phosphate O-acyltransferase (n-C14:1), EC 2.3.1.51
   1-tetradec-7-enoyl-sn-glycerol 3-phosphate + Cis-tetradec-7-enoyl-[acyl-carrier protein] (n-C14:1) => Acyl carrier protein + 1,2-ditetradec-7-enoyl-sn-glycerol 3-phosphate  (cytosol)

20. Acyl-(acyl carrier protein):phosphate acyltransferase (C16:0)
   H+ + Palmitoyl-ACP (n-C16:0ACP) + Phosphate => Acyl carrier protein + Hexadecanoyl-phosphate (n-C16:0)  (cytosol)
   Genes: WP_071873973.1

21. Acyl-phosphate:glycerol-3-phosphate acyltransferase (C16:0)
   Glycerol 3-phosphate + Hexadecanoyl-phosphate (n-C16:0) => 1-hexadecanoyl-sn-glycerol 3-phosphate + H+ + Phosphate  (cytosol)
   Genes: WP_071875138.1

22. 1-hexadecanoyl-sn-glycerol 3-phosphate O-acyltransferase (n-C16:0), EC 2.3.1.51
   1-hexadecanoyl-sn-glycerol 3-phosphate + Palmitoyl-ACP (n-C16:0ACP) => Acyl carrier protein + 1,2-dihexadecanoyl-sn-glycerol 3-phosphate  (cytosol)

23. CDP-diacylglycerol synthetase (n-C16:0), EC 2.7.7.41
   CTP + H+ + 1,2-dihexadecanoyl-sn-glycerol 3-phosphate => CDP-1,2-dihexadecanoylglycerol + Diphosphate  (cytosol)
   Genes: WP_071875240.1

24. CDPPT160
   CDP-1,2-dihexadecanoylglycerol + Myo-Inositol => CMP + H+ + Phosphatidyl 1D myo inositol  (cytosol)

25. Phosphatidylserine syntase (n-C16:0), EC 2.7.8.8
   CDP-1,2-dihexadecanoylglycerol + L-Serine => CMP + H+ + Phosphatidylserine (dihexadecanoyl, n-C16:0)  (cytosol)

26. Phosphatidylserine decarboxylase (n-C16:0), EC 4.1.1.65
   H+ + Phosphatidylserine (dihexadecanoyl, n-C16:0) => CO2 + Phosphatidylethanolamine (dihexadecanoyl, n-C16:0)  (cytosol)

27. Acyl-(acyl carrier protein):phosphate acyltransferase (C16:1)
   H+ + Cis-hexadec-9-enoyl-[acyl-carrier protein] (n-C16:1) + Phosphate => Acyl carrier protein + Hexadecanoyl-phosphate (n-C16:1)  (cytosol)
   Genes: WP_071873973.1

28. Acyl-phosphate:glycerol-3-phosphate acyltransferase (C16:1)
   Glycerol 3-phosphate + Hexadecanoyl-phosphate (n-C16:1) => 1-hexadec-9-enoyl-sn-glycerol 3-phosphate + H+ + Phosphate  (cytosol)
   Genes: WP_071875138.1

29. 1-hexadec-7-enoyl-sn-glycerol 3-phosphate O-acyltransferase (n-C16:1), EC 2.3.1.51
   1-hexadec-9-enoyl-sn-glycerol 3-phosphate + Cis-hexadec-9-enoyl-[acyl-carrier protein] (n-C16:1) => Acyl carrier protein + 1,2-dihexadec-9-enoyl-sn-glycerol 3-phosphate  (cytosol)

30. CDP-diacylglycerol synthetase (n-C16:1), EC 2.7.7.41
   CTP + H+ + 1,2-dihexadec-9-enoyl-sn-glycerol 3-phosphate => CDP-1,2-dihexadec-9-enoylglycerol + Diphosphate  (cytosol)
   Genes: WP_071875240.1

31. Phosphatidylserine syntase (n-C16:1), EC 2.7.8.8
   CDP-1,2-dihexadec-9-enoylglycerol + L-Serine => CMP + H+ + Phosphatidylserine (dihexadec-9-enoyl, n-C16:1)  (cytosol)

32. Phosphatidylserine decarboxylase (n-C16:1), EC 4.1.1.65
   H+ + Phosphatidylserine (dihexadec-9-enoyl, n-C16:1) => CO2 + Phosphatidylethanolamine (dihexadec-9enoyl, n-C16:1)  (cytosol)

33. Phosphatidate phosphatase (n-C16:1)
   H2O + 1,2-dihexadec-9-enoyl-sn-glycerol 3-phosphate => 1,2-Diacyl-sn-glycerol (dihexadec-9-enoyl, n-C16:1) + Phosphate  (cytosol)

34. Diacylglycerol kinase (n-C16:1)
   1,2-Diacyl-sn-glycerol (dihexadec-9-enoyl, n-C16:1) + ATP => ADP + H+ + 1,2-dihexadec-9-enoyl-sn-glycerol 3-phosphate  (cytosol)
   Genes: WP_071875666.1

35. Acyl-(acyl carrier protein):phosphate acyltransferase (C18:0)
   H+ + Octadecanoyl-ACP (n-C18:0ACP) + Phosphate => Acyl carrier protein + Octadecanoyl-phosphate (n-C18:0)  (cytosol)
   Genes: WP_071873973.1

36. Acyl-phosphate:glycerol-3-phosphate acyltransferase (C18:0)
   Glycerol 3-phosphate + Octadecanoyl-phosphate (n-C18:0) => 1-octadecanoyl-sn-glycerol 3-phosphate + H+ + Phosphate  (cytosol)
   Genes: WP_071875138.1

37. 1-octadecanoyl-sn-glycerol 3-phosphate O-acyltransferase (n-C18:0), EC 2.3.1.51
   1-octadecanoyl-sn-glycerol 3-phosphate + Octadecanoyl-ACP (n-C18:0ACP) => Acyl carrier protein + 1,2-dioctadecanoyl-sn-glycerol 3-phosphate  (cytosol)

38. CDP-diacylglycerol synthetase (n-C18:0), EC 2.7.7.41
   CTP + H+ + 1,2-dioctadecanoyl-sn-glycerol 3-phosphate => CDP-1,2-dioctadecanoylglycerol + Diphosphate  (cytosol)
   Genes: WP_071875240.1

39. Phosphatidylserine syntase (n-C18:0), EC 2.7.8.8
   CDP-1,2-dioctadecanoylglycerol + L-Serine => CMP + H+ + Phosphatidylserine (dioctadecanoyl, n-C18:0)  (cytosol)

40. Phosphatidylserine decarboxylase (n-C18:0), EC 4.1.1.65
   H+ + Phosphatidylserine (dioctadecanoyl, n-C18:0) => CO2 + Phosphatidylethanolamine (dioctadecanoyl, n-C18:0)  (cytosol)

41. Phosphatidate phosphatase (n-C18:0)
   H2O + 1,2-dioctadecanoyl-sn-glycerol 3-phosphate => 1,2-Diacyl-sn-glycerol (dioctadecanoyl, n-C18:0) + Phosphate  (cytosol)

42. Diacylglycerol kinase (n-C18:0)
   1,2-Diacyl-sn-glycerol (dioctadecanoyl, n-C18:0) + ATP => ADP + H+ + 1,2-dioctadecanoyl-sn-glycerol 3-phosphate  (cytosol)
   Genes: WP_071875666.1

43. Acyl-(acyl carrier protein):phosphate acyltransferase (C18:1)
   H+ + Cis-octadec-11-enoyl-[acyl-carrier protein] (n-C18:1) + Phosphate => Acyl carrier protein + Octadecanoyl-phosphate (n-C18:1)  (cytosol)
   Genes: WP_071873973.1

44. Acyl-phosphate:glycerol-3-phosphate acyltransferase (C18:1)
   Glycerol 3-phosphate + Octadecanoyl-phosphate (n-C18:1) => 1-octadec-11-enoyl-sn-glycerol 3-phosphate + H+ + Phosphate  (cytosol)
   Genes: WP_071875138.1

45. 1-octadec-7-enoyl-sn-glycerol 3-phosphate O-acyltransferase (n-C18:1), EC 2.3.1.51
   1-octadec-11-enoyl-sn-glycerol 3-phosphate + Cis-octadec-11-enoyl-[acyl-carrier protein] (n-C18:1) => Acyl carrier protein + 1,2-dioctadec-11-enoyl-sn-glycerol 3-phosphate  (cytosol)

46. CDP-diacylglycerol synthetase (n-C18:1), EC 2.7.7.41
   CTP + H+ + 1,2-dioctadec-11-enoyl-sn-glycerol 3-phosphate => CDP-1,2-dioctadec-11-enoylglycerol + Diphosphate  (cytosol)
   Genes: WP_071875240.1

47. Phosphatidylglycerol synthase (n-C18:1), EC 2.7.8.5
   CDP-1,2-dioctadec-11-enoylglycerol + Glycerol 3-phosphate => CMP + H+ + Phosphatidylglycerophosphate (dioctadec-11-enoyl, n-C18:1)  (cytosol)

48. Aldose reductase (acetol)
   Acetol + H+ + NADH => (R)-Propane-1,2-diol + NAD+  (cytosol)
   Genes: WP_071874674.1

49. Diacylglycerol kinase (n-C16:0), EC 2.7.1.107
   1,2-Diacyl-sn-glycerol (dihexadecanoyl, n-C16:0) + ATP => ADP + H+ + 1,2-dihexadecanoyl-sn-glycerol 3-phosphate  (cytosol)
   Genes: WP_071875666.1

50. Lysophospholipase L2 (2-acylglycerophosphotidate, n-C12:0), EC 3.1.1.5
   2-dodecanoyl-sn-glycerol 3-phosphate + H2O => Dodecanoate (n-C12:0) + Glycerol 3-phosphate + 2 H+  (cytosol)

51. Glycerol-3-phosphate acyltransferase (C12:0), EC 2.3.1.15
   Dodecanoyl-ACP (n-C12:0ACP) + Glycerol 3-phosphate => 1-dodecanoyl-sn-glycerol 3-phosphate + Acyl carrier protein  (cytosol)
   Genes: WP_071873973.1

52. Glycerol-3-phosphate acyltransferase (C14:0), EC 2.3.1.15
   Glycerol 3-phosphate + Myristoyl-ACP (n-C14:0ACP) => 1-tetradecanoyl-sn-glycerol 3-phosphate + Acyl carrier protein  (cytosol)
   Genes: WP_071873973.1

53. Glycerol-3-phosphate acyltransferase (C16:0), EC 2.3.1.15
   Glycerol 3-phosphate + Palmitoyl-ACP (n-C16:0ACP) => 1-hexadecanoyl-sn-glycerol 3-phosphate + Acyl carrier protein  (cytosol)
   Genes: WP_071873973.1 or WP_071875138.1

54. Glycerol-3-phosphate acyltransferase (C16:1), EC 2.3.1.15
   Glycerol 3-phosphate + Cis-hexadec-9-enoyl-[acyl-carrier protein] (n-C16:1) => 1-hexadec-9-enoyl-sn-glycerol 3-phosphate + Acyl carrier protein  (cytosol)
   Genes: WP_071873973.1 or WP_071875138.1

55. Glycerol-3-phosphate acyltransferase (C18:0), EC 2.3.1.15
   Glycerol 3-phosphate + Octadecanoyl-ACP (n-C18:0ACP) => 1-octadecanoyl-sn-glycerol 3-phosphate + Acyl carrier protein  (cytosol)
   Genes: WP_071873973.1 or WP_071875138.1

56. Glycerol-3-phosphate acyltransferase (C18:1), EC 2.3.1.15
   Glycerol 3-phosphate + Cis-octadec-11-enoyl-[acyl-carrier protein] (n-C18:1) => 1-octadec-11-enoyl-sn-glycerol 3-phosphate + Acyl carrier protein  (cytosol)
   Genes: WP_071873973.1 or WP_071875138.1

57. Glycerol-3-phosphate dehydrogenase (NAD), EC 1.1.1.94
   Glycerol 3-phosphate + NAD+ <=> Dihydroxyacetone phosphate + H+ + NADH  (cytosol)
   Genes: WP_071874198.1

58. Lysophospholipase L2 (2-acylglycerophosphotidate, n-C14:0), EC 3.1.1.5
   2-tetradecanoyl-sn-glycerol 3-phosphate + H2O => Glycerol 3-phosphate + 2 H+ + Tetradecanoate (n-C14:0)  (cytosol)

59. Lysophospholipase L2 (2-acylglycerophosphotidate, n-C16:1)
   2-hexadec-9-enoyl-sn-glycerol 3-phosphate + H2O => Glycerol 3-phosphate + 2 H+ + Hexadecenoate (n-C16:1)  (cytosol)

60. Lysophospholipase L2 (2-acylglycerophosphotidate, n-C18:0), EC 3.1.1.5
   2-octadecanoyl-sn-glycerol 3-phosphate + H2O => Glycerol 3-phosphate + 2 H+ + Octadecanoate (n-C18:0)  (cytosol)

61. Lysophospholipase L2 (2-acylglycerophosphotidate, n-C18:1)
   2-octadec-11-enoyl-sn-glycerol 3-phosphate + H2O => Glycerol 3-phosphate + 2 H+ + Octadecenoate (n-C18:1)  (cytosol)

62. Lysophospholipase L2 (2-acylglycerophosphoethanolamine, n-C12:0)
   2-Acyl-sn-glycero-3-phosphoethanolamine (n-C12:0) + H2O => Dodecanoate (n-C12:0) + Sn-Glycero-3-phosphoethanolamine + H+  (cytosol)

63. Glycerophosphodiester phosphodiesterase (Glycerophosphoethanolamine), EC 3.1.4.46
   Sn-Glycero-3-phosphoethanolamine + H2O => Ethanolamine + Glycerol 3-phosphate + H+  (cytosol)
   Genes: WP_071874115.1

64. Lysophospholipase L2 (2-acylglycerophosphoethanolamine, n-C14:0)
   2-Acyl-sn-glycero-3-phosphoethanolamine (n-C14:0) + H2O => Sn-Glycero-3-phosphoethanolamine + H+ + Tetradecanoate (n-C14:0)  (cytosol)

65. Lysophospholipase L2 (2-acylglycerophosphoethanolamine, n-C16:0), EC 3.1.1.5
   2-Acyl-sn-glycero-3-phosphoethanolamine (n-C16:0) + H2O => Sn-Glycero-3-phosphoethanolamine + H+ + Hexadecanoate (n-C16:0)  (cytosol)
   Genes: WP_084131161.1

66. Lysophospholipase L2 (2-acylglycerophosphoethanolamine, n-C16:1)
   2-Acyl-sn-glycero-3-phosphoethanolamine (n-C16:1) + H2O => Sn-Glycero-3-phosphoethanolamine + H+ + Hexadecenoate (n-C16:1)  (cytosol)

67. Lysophospholipase L2 (2-acylglycerophosphoethanolamine, n-C18:0), EC 3.1.1.5
   2-Acyl-sn-glycero-3-phosphoethanolamine (n-C18:0) + H2O => Sn-Glycero-3-phosphoethanolamine + H+ + Octadecanoate (n-C18:0)  (cytosol)
   Genes: WP_084131161.1

68. Phosphatidylglycerol phosphate phosphatase (periplasm, n-C18:1), EC 3.1.3.27
   H2O + Phosphatidylglycerophosphate (dioctadec-11-enoyl, n-C18:1) => Phosphatidylglycerol (dioctadec-11-enoyl, n-C18:1) + Phosphate  (periplasm)

69. Phospholipase A2 (phosphatidylglycerol, n-C18:1) (periplasm)
   H2O + Phosphatidylglycerol (dioctadec-11-enoyl, n-C18:1) => 1-Acyl-sn-glycero-3-phosphoglycerol (n-C18:1) + H+ + Octadecenoate (n-C18:1)  (periplasm)

70. Lysophospholipase L1 (2-acylglycerophosphoglycerol, n-C18:1) (periplasm)
   1-Acyl-sn-glycero-3-phosphoglycerol (n-C18:1) + H2O => Glycerophosphoglycerol + H+ + Octadecenoate (n-C18:1)  (periplasm)

71. Phospholipase A1 (phosphatidate, n-C12:0) (periplasm), EC 3.1.1.32
   H2O + 1,2-didodecanoyl-sn-glycerol 3-phosphate => 2-dodecanoyl-sn-glycerol 3-phosphate + Dodecanoate (n-C12:0)  (periplasm)

72. Phospholipase A1 (phosphatidate, n-C14:0) (periplasm), EC 3.1.1.32
   H2O + 1,2-ditetradecanoyl-sn-glycerol 3-phosphate => 2-tetradecanoyl-sn-glycerol 3-phosphate + Tetradecanoate (n-C14:0)  (periplasm)

73. Phospholipase A1 (phosphatidate, n-C16:1) (periplasm)
   H2O + 1,2-dihexadec-9-enoyl-sn-glycerol 3-phosphate => 2-hexadec-9-enoyl-sn-glycerol 3-phosphate + Hexadecenoate (n-C16:1)  (periplasm)

74. Phospholipase A1 (phosphatidate, n-C18:0) (periplasm), EC 3.1.1.32
   H2O + 1,2-dioctadecanoyl-sn-glycerol 3-phosphate => 2-octadecanoyl-sn-glycerol 3-phosphate + Octadecanoate (n-C18:0)  (periplasm)

75. Phospholipase A1 (phosphatidate, n-C18:1) (periplasm)
   H2O + 1,2-dioctadec-11-enoyl-sn-glycerol 3-phosphate => 2-octadec-11-enoyl-sn-glycerol 3-phosphate + Octadecenoate (n-C18:1)  (periplasm)

76. Phospholipase A1 (phosphatidylethanolamine, n-C12:0) (periplasm)
   H2O + Phosphatidylethanolamine (didodecanoyl, n-C12:0) => 2-Acyl-sn-glycero-3-phosphoethanolamine (n-C12:0) + Dodecanoate (n-C12:0) + H+  (periplasm)

77. Phospholipase A1 (phosphatidylethanolamine, n-C14:0) (periplasm)
   H2O + Phosphatidylethanolamine (ditetradecanoyl, n-C14:0) => 2-Acyl-sn-glycero-3-phosphoethanolamine (n-C14:0) + H+ + Tetradecanoate (n-C14:0)  (periplasm)

78. Phospholipase A1 (phosphatidylethanolamine, n-C16:0) (periplasm), EC 3.1.1.32
   H2O + Phosphatidylethanolamine (dihexadecanoyl, n-C16:0) => 2-Acyl-sn-glycero-3-phosphoethanolamine (n-C16:0) + H+ + Hexadecanoate (n-C16:0)  (periplasm)

79. Phospholipase A1 (phosphatidylethanolamine, n-C16:1) (periplasm)
   H2O + Phosphatidylethanolamine (dihexadec-9enoyl, n-C16:1) => 2-Acyl-sn-glycero-3-phosphoethanolamine (n-C16:1) + H+ + Hexadecenoate (n-C16:1)  (periplasm)

80. Phospholipase A1 (phosphatidylethanolamine, n-C18:0) (periplasm), EC 3.1.1.32
   H2O + Phosphatidylethanolamine (dioctadecanoyl, n-C18:0) => 2-Acyl-sn-glycero-3-phosphoethanolamine (n-C18:0) + H+ + Octadecanoate (n-C18:0)  (periplasm)

81. Phospholipase A2 (phosphatidate, n-C14:1) (periplasm), EC 3.1.1.4
   H2O + 1,2-ditetradec-7-enoyl-sn-glycerol 3-phosphate => 1-tetradec-7-enoyl-sn-glycerol 3-phosphate + H+ + Tetradecenoate (n-C14:1)  (periplasm)

82. Lysophospholipase L1 (2-acylglycerophosphotidate, n-C14:1) (periplasm), EC 3.1.1.5
   1-tetradec-7-enoyl-sn-glycerol 3-phosphate + H2O => Glycerol 3-phosphate + H+ + Tetradecenoate (n-C14:1)  (periplasm)

83. Phospholipase A2 (phosphatidate, n-C16:0) (periplasm), EC 3.1.1.4
   H2O + 1,2-dihexadecanoyl-sn-glycerol 3-phosphate => 1-hexadecanoyl-sn-glycerol 3-phosphate + H+ + Hexadecanoate (n-C16:0)  (periplasm)

84. Lysophospholipase L1 (2-acylglycerophosphotidate, n-C16:0) (periplasm), EC 3.1.1.5
   1-hexadecanoyl-sn-glycerol 3-phosphate + H2O => Glycerol 3-phosphate + H+ + Hexadecanoate (n-C16:0)  (periplasm)

Subsystem: Glycerophospholipid metabolism